EMBL GEMs Streptomyces flavidovirens DSM 40150: Transport, Inner Membrane
Organism: Streptomyces flavidovirens DSM 40150
141 reactions and 78 genes.
The model file names no subsystems; reactions are grouped by the subsystem or pathway that their identifiers have in BiGG, VMH, KEGG or MetaCyc, so a group may be only a fragment of its pathway.

1. 1,2 diacylglycerol transport via flipping (periplasm to cytoplasm, n-C12:0)
   1,2-Diacyl-sn-glycerol (didodecanoyl, n-C12:0) [periplasm] => 1,2-Diacyl-sn-glycerol (didodecanoyl, n-C12:0) [cytosol]

2. 1,2 diacylglycerol transport via flipping (periplasm to cytoplasm, n-C14:0)
   1,2-Diacyl-sn-glycerol (ditetradecanoyl, n-C14:0) [periplasm] => 1,2-Diacyl-sn-glycerol (ditetradecanoyl, n-C14:0) [cytosol]

3. 1,2 diacylglycerol transport via flipping (periplasm to cytoplasm, n-C14:1)
   1,2-Diacyl-sn-glycerol (ditetradec-7-enoyl, n-C14:1) [periplasm] => 1,2-Diacyl-sn-glycerol (ditetradec-7-enoyl, n-C14:1) [cytosol]

4. 1,2 diacylglycerol transport via flipping (periplasm to cytoplasm, n-C16:0)
   1,2-Diacyl-sn-glycerol (dihexadecanoyl, n-C16:0) [periplasm] => 1,2-Diacyl-sn-glycerol (dihexadecanoyl, n-C16:0) [cytosol]

5. 1,2 diacylglycerol transport via flipping (periplasm to cytoplasm, n-C16:1)
   1,2-Diacyl-sn-glycerol (dihexadec-9-enoyl, n-C16:1) [periplasm] => 1,2-Diacyl-sn-glycerol (dihexadec-9-enoyl, n-C16:1) [cytosol]

6. 1,2 diacylglycerol transport via flipping (periplasm to cytoplasm, n-C18:0)
   1,2-Diacyl-sn-glycerol (dioctadecanoyl, n-C18:0) [periplasm] => 1,2-Diacyl-sn-glycerol (dioctadecanoyl, n-C18:0) [cytosol]

7. 2-Acyl-sn-glycero-3-phosphoethanolamine (n-C12:0) transporter via facilitated diffusion (periplasm)
   2-Acyl-sn-glycero-3-phosphoethanolamine (n-C12:0) [periplasm] => 2-Acyl-sn-glycero-3-phosphoethanolamine (n-C12:0) [cytosol]

8. 2-Acyl-sn-glycero-3-phosphoethanolamine (n-C14:0) transporter via facilitated diffusion (periplasm)
   2-Acyl-sn-glycero-3-phosphoethanolamine (n-C14:0) [periplasm] => 2-Acyl-sn-glycero-3-phosphoethanolamine (n-C14:0) [cytosol]

9. 2-Acyl-sn-glycero-3-phosphoethanolamine (n-C14:1) transporter via facilitated diffusion (periplasm)
   2-Acyl-sn-glycero-3-phosphoethanolamine (n-C14:1) [periplasm] => 2-Acyl-sn-glycero-3-phosphoethanolamine (n-C14:1) [cytosol]

10. 2-Acyl-sn-glycero-3-phosphoethanolamine (n-C16:0) transporter via facilitated diffusion (periplasm)
   2-Acyl-sn-glycero-3-phosphoethanolamine (n-C16:0) [periplasm] => 2-Acyl-sn-glycero-3-phosphoethanolamine (n-C16:0) [cytosol]

11. 2-Acyl-sn-glycero-3-phosphoethanolamine (n-C16:1) transporter via facilitated diffusion (periplasm)
   2-Acyl-sn-glycero-3-phosphoethanolamine (n-C16:1) [periplasm] => 2-Acyl-sn-glycero-3-phosphoethanolamine (n-C16:1) [cytosol]

12. 2-Acyl-sn-glycero-3-phosphoethanolamine (n-C18:0) transporter via facilitated diffusion (periplasm)
   2-Acyl-sn-glycero-3-phosphoethanolamine (n-C18:0) [periplasm] => 2-Acyl-sn-glycero-3-phosphoethanolamine (n-C18:0) [cytosol]

13. 2-Acyl-sn-glycero-3-phosphoethanolamine (n-C18:1) transporter via facilitated diffusion (periplasm)
   2-Acyl-sn-glycero-3-phosphoethanolamine (n-C18:1) [periplasm] => 2-Acyl-sn-glycero-3-phosphoethanolamine (n-C18:1) [cytosol]

14. 2-Acyl-sn-glycero-3-phosphoglycerol (n-C14:1) transporter via facilitated diffusion (periplasm)
   2-Acyl-sn-glycero-3-phosphoglycerol (n-C14:1) [periplasm] => 2-Acyl-sn-glycero-3-phosphoglycerol (n-C14:1) [cytosol]

15. 3,4DHBZ1t LPAREN pp RPAREN
   H+ [periplasm] + 3,4-Dihydroxybenzoate [periplasm] <=> H+ [cytosol] + 3,4-Dihydroxybenzoate [cytosol]
   Genes: WP_051338243.1

16. 4-hydroxybenzoaldehyde transport in via proton symport  (periplasm)
   H+ [periplasm] + 4-Hydroxybenzaldehyde [periplasm] => H+ [cytosol] + 4-Hydroxybenzaldehyde [cytosol]

17. 4 hydroxyphenylacetate transport in via proton symport periplasm
   H+ [periplasm] + 4-Hydroxyphenylacetate [periplasm] => H+ [cytosol] + 4-Hydroxyphenylacetate [cytosol]
   Genes: WP_037648993.1

18. N-Acetyl-D-glucosamine transport via PEP:Pyr PTS  (periplasm)
   Phosphoenolpyruvate [cytosol] + N-Acetyl-D-glucosamine [periplasm] => N-Acetyl-D-glucosamine 6-phosphate [cytosol] + Pyruvate [cytosol]
   Genes: (WP_028813128.1 and WP_028813995.1 and WP_028814157.1) or (WP_028813129.1 and WP_028813995.1 and WP_028814157.1)

19. Pyruvate reversible transport via proton symport (periplasm)
   H+ [periplasm] + Pyruvate [periplasm] <=> H+ [cytosol] + Pyruvate [cytosol]
   Genes: WP_028814377.1

20. Acetate reversible transport via proton symport (periplasm)
   Acetate [periplasm] + H+ [periplasm] <=> Acetate [cytosol] + H+ [cytosol]
   Genes: WP_028814377.1

21. Na+/Acetate symport (periplasm)
   Acetate [periplasm] + Sodium [periplasm] <=> Acetate [cytosol] + Sodium [cytosol]
   Genes: WP_028814377.1

22. Adenine transport via proton symport (reversible) (periplasm)
   Adenine [periplasm] + H+ [periplasm] <=> Adenine [cytosol] + H+ [cytosol]
   Genes: WP_028811078.1

23. Adenosine transport in via proton symport (periplasm)
   Adenosine [periplasm] + H+ [periplasm] <=> Adenosine [cytosol] + H+ [cytosol]

24. 2-oxoglutarate reversible transport via symport (periplasm)
   2-Oxoglutarate [periplasm] + H+ [periplasm] <=> 2-Oxoglutarate [cytosol] + H+ [cytosol]
   Genes: WP_028815503.1 or WP_028815516.1

25. D-alanyl-D-alanine (DalaDala) transport via ABC system (periplasm)
   ATP [cytosol] + H2O [cytosol] + D-Alanyl-D-alanine [periplasm] => ADP [cytosol] + D-Alanyl-D-alanine [cytosol] + H+ [cytosol] + Phosphate [cytosol]
   Genes: (WP_028811838.1 and WP_028811839.1 and WP_028811840.1 and WP_028811841.1 and WP_028814807.1) or (WP_028811838.1 and WP_028811839.1 and WP_028811841.1 and WP_028814807.1 and WP_037650000.1)

26. L-alanine transport in via proton symport (periplasm)
   L-Alanine [periplasm] + H+ [periplasm] => L-Alanine [cytosol] + H+ [cytosol]
   Genes: WP_028813140.1

27. L-asparagine reversible transport via proton symport (periplasm)
   L-Asparagine [periplasm] + H+ [periplasm] <=> L-Asparagine [cytosol] + H+ [cytosol]
   Genes: WP_028815710.1

28. Arsenite transporter via sodium antiport (periplasm)
   Arsenite [cytosol] + Sodium [periplasm] => Sodium [cytosol] + Arsenite [periplasm]
   Genes: WP_028810654.1

29. Beta-alanine transport in via proton symport (periplasm)
   Beta-Alanine [periplasm] + H+ [periplasm] => Beta-Alanine [cytosol] + H+ [cytosol]
   Genes: WP_028813140.1

30. Butanesulfonate transport via ABC system (periplasm)
   ATP [cytosol] + H2O [cytosol] + Butanesulfonate [periplasm] => ADP [cytosol] + Butanesulfonate [cytosol] + H+ [cytosol] + Phosphate [cytosol]
   Genes: WP_028814868.1 and WP_028814869.1 and WP_028814870.1

31. Butyrate transport via proton symport, reversible (periplasm)
   Butyrate (n-C4:0) [periplasm] + H+ [periplasm] <=> Butyrate (n-C4:0) [cytosol] + H+ [cytosol]
   Genes: WP_028814377.1

32. Butyrate transport via sodium symport (periplasm)
   Butyrate (n-C4:0) [periplasm] + Sodium [periplasm] => Butyrate (n-C4:0) [cytosol] + Sodium [cytosol]
   Genes: WP_028814377.1

33. Benzyl alcohol transport in via proton symport (periplasm)
   H+ [periplasm] + Benzyl alcohol [periplasm] => H+ [cytosol] + Benzyl alcohol [cytosol]

34. Benzoate transport in via proton symport (periplasm)
   H+ [periplasm] + Benzoate [periplasm] => H+ [cytosol] + Benzoate [cytosol]
   Genes: WP_078607182.1

35. Cellobiose transport via PEPPyr PTS
   Phosphoenolpyruvate [cytosol] + Cellobiose [extracellular space] => Pyruvate [cytosol] + 6pgg c [cytosol]

36. L-Cysteinylglycine (Cys-Gly) transport via ABC system (periplasm)
   ATP [cytosol] + H2O [cytosol] + Cys-Gly [periplasm] => ADP [cytosol] + Cys-Gly [cytosol] + H+ [cytosol] + Phosphate [cytosol]
   Genes: (WP_028811838.1 and WP_028811839.1 and WP_028811840.1 and WP_028811841.1 and WP_028814807.1) or (WP_028811838.1 and WP_028811839.1 and WP_028811841.1 and WP_028814807.1 and WP_037650000.1)

37. CITt kt
   Citrate [periplasm] + H+ [periplasm] => Citrate [cytosol] + H+ [cytosol]
   Genes: WP_028815671.1

38. CO2 transporter via diffusion (periplasm)
   CO2 [periplasm] <=> CO2 [cytosol]
   Genes: none (spontaneous)

39. D-carnitine outward transport (H+ antiport)
   D-Carnitine [periplasm] + H+ [periplasm] <=> D-Carnitine [cytosol] + H+ [cytosol]
   Genes: WP_028811658.1 or WP_078606834.1

40. L-carnitine outward transport (H+ antiport)
   L-Carnitine [periplasm] + H+ [periplasm] <=> L-Carnitine [cytosol] + H+ [cytosol]
   Genes: WP_028811658.1 or WP_078606834.1

41. Crotonobetaine transport via ABC system (periplasm)
   ATP [cytosol] + H2O [cytosol] + Crotonobetaine [periplasm] => ADP [cytosol] + Crotonobetaine [cytosol] + H+ [cytosol] + Phosphate [cytosol]

42. Cronobetaine outward transport (H+ antiport)
   Crotonobetaine [periplasm] + H+ [periplasm] <=> Crotonobetaine [cytosol] + H+ [cytosol]
   Genes: WP_028811658.1 or WP_078606834.1

43. Cytidine transport in via proton symport (periplasm)
   Cytidine [periplasm] + H+ [periplasm] <=> Cytidine [cytosol] + H+ [cytosol]

44. D-alanine transport in via proton symport (periplasm)
   D-Alanine [periplasm] + H+ [periplasm] => D-Alanine [cytosol] + H+ [cytosol]
   Genes: WP_028813140.1

45. D-arabinose transport via proton antiport (periplasm)
   H+ [periplasm] + D Arabinose [cytosol] => H+ [cytosol] + D Arabinose [periplasm]
   Genes: WP_028810722.1 or WP_028815495.1

46. D-serine transport in via proton symport (periplasm)
   H+ [periplasm] + D-Serine [periplasm] => H+ [cytosol] + D-Serine [cytosol]
   Genes: WP_028813140.1

47. Ethanesulfonate transport via ABC system (periplasm)
   ATP [cytosol] + H2O [cytosol] + Ethanesulfonate [periplasm] => ADP [cytosol] + Ethanesulfonate [cytosol] + H+ [cytosol] + Phosphate [cytosol]
   Genes: WP_028814868.1 and WP_028814869.1 and WP_028814870.1

48. Ethanol reversible transport via diffusion (periplasm)
   Ethanol [periplasm] <=> Ethanol [cytosol]
   Genes: none (spontaneous)

49. Iron (II) transport via ABC system (GTP) (periplasm)
   GTP [cytosol] + H2O [cytosol] + Fe2+ [periplasm] => Fe2+ [cytosol] + GDP [cytosol] + H+ [cytosol] + Phosphate [cytosol]
   Genes: WP_028813463.1

50. Iron (III) transport via ABC system (GTP) (periplasm)
   GTP [cytosol] + H2O [cytosol] + Fe3+ [periplasm] => Fe3+ [cytosol] + GDP [cytosol] + H+ [cytosol] + Phosphate [cytosol]
   Genes: WP_028813463.1

51. Enterochelin transport2 via ABC system periplasm
   ATP [cytosol] + Enterochelin [cytosol] + H2O [cytosol] => ADP [cytosol] + H+ [cytosol] + Phosphate [cytosol] + Enterochelin [periplasm]
   Genes: WP_028811544.1

52. Enterochelin transport (secretion)
   Enterochelin [cytosol] + H+ [periplasm] => H+ [cytosol] + Enterochelin [periplasm]
   Genes: WP_037647641.1 or WP_051338246.1

53. Formate transport via diffusion (cytoplasm to periplasm)
   Formate [cytosol] => Formate [periplasm]

54. Sn-glycerol-3-phosphoethanolamine transport via ABC system (periplasm)
   ATP [cytosol] + H2O [cytosol] + Sn-Glycero-3-phosphoethanolamine [periplasm] => ADP [cytosol] + Sn-Glycero-3-phosphoethanolamine [cytosol] + H+ [cytosol] + Phosphate [cytosol]
   Genes: (WP_028812554.1 and WP_028813427.1 and WP_028814497.1 and WP_078606873.1) or (WP_028813318.1 and WP_028813427.1 and WP_051338156.1 and WP_078606873.1)

55. Sn-glycerol-3-phosphoglycerol transport via ABC system (periplasm)
   ATP [cytosol] + H2O [cytosol] + Glycerophosphoglycerol [periplasm] => ADP [cytosol] + Glycerophosphoglycerol [cytosol] + H+ [cytosol] + Phosphate [cytosol]
   Genes: (WP_028812554.1 and WP_028813427.1 and WP_028814497.1 and WP_078606873.1) or (WP_028813318.1 and WP_028813427.1 and WP_051338156.1 and WP_078606873.1)

56. D-galacturonate transport via proton symport, reversible (periplasm)
   D-Galacturonate [periplasm] + H+ [periplasm] <=> D-Galacturonate [cytosol] + H+ [cytosol]
   Genes: WP_028812120.1

57. D-gluconate transport via proton symport, reversible (periplasm)
   D-Gluconate [periplasm] + H+ [periplasm] <=> D-Gluconate [cytosol] + H+ [cytosol]
   Genes: WP_028811663.1 or WP_028815706.1

58. D-glucose transport via PEP:Pyr PTS (periplasm)
   Phosphoenolpyruvate [cytosol] + D-Glucose [periplasm] => D-Glucose 6-phosphate [cytosol] + Pyruvate [cytosol]
   Genes: WP_028813994.1 and WP_028814157.1

59. D-glucose transport in via proton symport (periplasm)
   D-Glucose [periplasm] + H+ [periplasm] => D-Glucose [cytosol] + H+ [cytosol]
   Genes: WP_028814573.1

60. D-glucuronate transport via proton symport, reversible (periplasm)
   D-Glucuronate [periplasm] + H+ [periplasm] <=> D-Glucuronate [cytosol] + H+ [cytosol]
   Genes: WP_028812120.1

61. Glycine betaine transport via proton symport (periplasm)
   Glycine betaine [periplasm] + H+ [periplasm] => Glycine betaine [cytosol] + H+ [cytosol]
   Genes: WP_028811658.1 or WP_078606834.1

62. Sn-Glycerol 3-phosphate transport via ABC system (periplasm), EC 3.6.3.20
   ATP [cytosol] + H2O [cytosol] + Glycerol 3-phosphate [periplasm] => ADP [cytosol] + Glycerol 3-phosphate [cytosol] + H+ [cytosol] + Phosphate [cytosol]
   Genes: (WP_028812554.1 and WP_028813427.1 and WP_028814497.1 and WP_078606873.1) or (WP_028813318.1 and WP_028813427.1 and WP_051338156.1 and WP_078606873.1)

63. Glycine transport in via proton symport (periplasm)
   Glycine [periplasm] + H+ [periplasm] => Glycine [cytosol] + H+ [cytosol]
   Genes: WP_028813140.1

64. Guanosine transport in via proton symport (periplasm)
   Guanosine [periplasm] + H+ [periplasm] => Guanosine [cytosol] + H+ [cytosol]

65. Guanine transport in via proton symport (periplasm)
   Guanine [periplasm] + H+ [periplasm] => Guanine [cytosol] + H+ [cytosol]
   Genes: WP_028811078.1

66. H2O transport via diffusion (periplasm)
   H2O [periplasm] <=> H2O [cytosol]
   Genes: none (spontaneous)

67. Hexanoate transport via proton symport, reversible (periplasm)
   H+ [periplasm] + Hexanoate (n-C6:0) [periplasm] <=> H+ [cytosol] + Hexanoate (n-C6:0) [cytosol]

68. L-histidine transport via ABC system (periplasm), EC 3.6.3.21
   ATP [cytosol] + H2O [cytosol] + L-Histidine [periplasm] => ADP [cytosol] + H+ [cytosol] + L-Histidine [cytosol] + Phosphate [cytosol]
   Genes: WP_028811706.1 and WP_028811707.1

69. Hypoxanthine transport in via proton symport (periplasm)
   H+ [periplasm] + Hypoxanthine [periplasm] => H+ [cytosol] + Hypoxanthine [cytosol]
   Genes: WP_028811078.1

70. ICITt kt
   H+ [periplasm] + Isocitrate [periplasm] <=> H+ [cytosol] + Isocitrate [cytosol]
   Genes: WP_028815671.1

71. L-isoleucine reversible transport via proton symport (periplasm)
   H+ [periplasm] + L-Isoleucine [periplasm] <=> H+ [cytosol] + L-Isoleucine [cytosol]

72. Na+/myo-inositol symporter (periplasm)
   Myo-Inositol [periplasm] + Sodium [periplasm] => Myo-Inositol [cytosol] + Sodium [cytosol]
   Genes: WP_051338122.1

73. Inosine transport in via proton symport (periplasm)
   H+ [periplasm] + Inosine [periplasm] <=> H+ [cytosol] + Inosine [cytosol]

74. Isethionate transport via ABC system (periplasm)
   ATP [cytosol] + H2O [cytosol] + Isethionic acid [periplasm] => ADP [cytosol] + H+ [cytosol] + Isethionic acid [cytosol] + Phosphate [cytosol]
   Genes: WP_028814868.1 and WP_028814869.1 and WP_028814870.1

75. KDO(2)-lipid IV A transport via ABC system (periplasm)
   ATP [cytosol] + H2O [cytosol] + KDO(2)-lipid IV(A) [cytosol] => ADP [cytosol] + H+ [cytosol] + Phosphate [cytosol] + KDO(2)-lipid IV(A) [periplasm]
   Genes: WP_028812784.1 or WP_028813568.1

76. Lactose transport via proton aniport (periplasm)
   Lactose [cytosol] + H+ [periplasm] => H+ [cytosol] + Lactose [periplasm]
   Genes: WP_028810722.1

77. Methanol reversible transport via diffusion (periplasm)
   Methanol [periplasm] <=> Methanol [cytosol]
   Genes: none (spontaneous)

78. Methanesulfonate transport via ABC system (periplasm)
   ATP [cytosol] + H2O [cytosol] + Methanesulfonate [periplasm] => ADP [cytosol] + H+ [cytosol] + Methanesulfonate [cytosol] + Phosphate [cytosol]
   Genes: WP_028814868.1 and WP_028814869.1 and WP_028814870.1

79. Phosphatidate transport via ABC system (n-C12:0, periplasm)
   ATP [cytosol] + H2O [cytosol] + 1,2-didodecanoyl-sn-glycerol 3-phosphate [cytosol] => ADP [cytosol] + H+ [cytosol] + Phosphate [cytosol] + 1,2-didodecanoyl-sn-glycerol 3-phosphate [periplasm]
   Genes: WP_028812784.1 or WP_028813568.1

80. Phosphatidate transport via ABC system (n-C14:0, periplasm)
   ATP [cytosol] + H2O [cytosol] + 1,2-ditetradecanoyl-sn-glycerol 3-phosphate [cytosol] => ADP [cytosol] + H+ [cytosol] + Phosphate [cytosol] + 1,2-ditetradecanoyl-sn-glycerol 3-phosphate [periplasm]
   Genes: WP_028812784.1 or WP_028813568.1

81. Phosphatidate transport via ABC system (n-C14:1, periplasm)
   ATP [cytosol] + H2O [cytosol] + 1,2-ditetradec-7-enoyl-sn-glycerol 3-phosphate [cytosol] => ADP [cytosol] + H+ [cytosol] + Phosphate [cytosol] + 1,2-ditetradec-7-enoyl-sn-glycerol 3-phosphate [periplasm]
   Genes: WP_028812784.1 or WP_028813568.1

82. Phosphatidate transport via ABC system (n-C16:0, periplasm)
   ATP [cytosol] + H2O [cytosol] + 1,2-dihexadecanoyl-sn-glycerol 3-phosphate [cytosol] => ADP [cytosol] + H+ [cytosol] + Phosphate [cytosol] + 1,2-dihexadecanoyl-sn-glycerol 3-phosphate [periplasm]
   Genes: WP_028812784.1 or WP_028813568.1

83. Phosphatidate transport via ABC system (n-C16:1, periplasm)
   ATP [cytosol] + H2O [cytosol] + 1,2-dihexadec-9-enoyl-sn-glycerol 3-phosphate [cytosol] => ADP [cytosol] + H+ [cytosol] + Phosphate [cytosol] + 1,2-dihexadec-9-enoyl-sn-glycerol 3-phosphate [periplasm]
   Genes: WP_028812784.1 or WP_028813568.1

84. Phenylacetic acid transport via sodium symport MSF
   Sodium [periplasm] + Phenylacetic acid [periplasm] <=> Sodium [cytosol] + Phenylacetic acid [cytosol]

85. Phosphatidylethanolamine transport via ABC system (n-C12:0, periplasm)
   ATP [cytosol] + H2O [cytosol] + Phosphatidylethanolamine (didodecanoyl, n-C12:0) [cytosol] => ADP [cytosol] + H+ [cytosol] + Phosphate [cytosol] + Phosphatidylethanolamine (didodecanoyl, n-C12:0) [periplasm]
   Genes: WP_028812784.1 or WP_028813568.1

86. Phosphatidylethanolamine transport via ABC system (n-C14:0, periplasm)
   ATP [cytosol] + H2O [cytosol] + Phosphatidylethanolamine (ditetradecanoyl, n-C14:0) [cytosol] => ADP [cytosol] + H+ [cytosol] + Phosphate [cytosol] + Phosphatidylethanolamine (ditetradecanoyl, n-C14:0) [periplasm]
   Genes: WP_028812784.1 or WP_028813568.1

87. Phosphatidylethanolamine transport via ABC system (n-C14:1, periplasm)
   ATP [cytosol] + H2O [cytosol] + Phosphatidylethanolamine (ditetradec-7-enoyl, n-C14:1) [cytosol] => ADP [cytosol] + H+ [cytosol] + Phosphate [cytosol] + Phosphatidylethanolamine (ditetradec-7-enoyl, n-C14:1) [periplasm]
   Genes: WP_028812784.1 or WP_028813568.1

88. Phosphatidylethanolamine transport via ABC system (n-C16:0, periplasm)
   ATP [cytosol] + H2O [cytosol] + Phosphatidylethanolamine (dihexadecanoyl, n-C16:0) [cytosol] => ADP [cytosol] + H+ [cytosol] + Phosphate [cytosol] + Phosphatidylethanolamine (dihexadecanoyl, n-C16:0) [periplasm]
   Genes: WP_028812784.1 or WP_028813568.1

89. Phosphatidylethanolamine transport via ABC system (n-C16:1, periplasm)
   ATP [cytosol] + H2O [cytosol] + Phosphatidylethanolamine (dihexadec-9enoyl, n-C16:1) [cytosol] => ADP [cytosol] + H+ [cytosol] + Phosphate [cytosol] + Phosphatidylethanolamine (dihexadec-9enoyl, n-C16:1) [periplasm]
   Genes: WP_028812784.1 or WP_028813568.1

90. Phosphatidylethanolamine transport via ABC system (n-C18:0, periplasm)
   ATP [cytosol] + H2O [cytosol] + Phosphatidylethanolamine (dioctadecanoyl, n-C18:0) [cytosol] => ADP [cytosol] + H+ [cytosol] + Phosphate [cytosol] + Phosphatidylethanolamine (dioctadecanoyl, n-C18:0) [periplasm]
   Genes: WP_028812784.1 or WP_028813568.1

91. Phosphatidylethanolamine transport via ABC system (n-C18:1, periplasm)
   ATP [cytosol] + H2O [cytosol] + Phosphatidylethanolamine (dioctadec-11-enoyl, n-C18:1) [cytosol] => ADP [cytosol] + H+ [cytosol] + Phosphate [cytosol] + Phosphatidylethanolamine (dioctadec-11-enoyl, n-C18:1) [periplasm]
   Genes: WP_028812784.1 or WP_028813568.1

92. Phosphatidylglycerol transport via ABC system (n-C12:0, periplasm)
   ATP [cytosol] + H2O [cytosol] + Phosphatidylglycerol (didodecanoyl, n-C12:0) [cytosol] => ADP [cytosol] + H+ [cytosol] + Phosphate [cytosol] + Phosphatidylglycerol (didodecanoyl, n-C12:0) [periplasm]
   Genes: WP_028812784.1 or WP_028813568.1

93. Phosphatidylglycerol transport via ABC system (n-C14:0, periplasm)
   ATP [cytosol] + H2O [cytosol] + Phosphatidylglycerol (ditetradecanoyl, n-C14:0) [cytosol] => ADP [cytosol] + H+ [cytosol] + Phosphate [cytosol] + Phosphatidylglycerol (ditetradecanoyl, n-C14:0) [periplasm]
   Genes: WP_028812784.1 or WP_028813568.1

94. Phosphatidylglycerol transport via ABC system (n-C14:1, periplasm)
   ATP [cytosol] + H2O [cytosol] + Phosphatidylglycerol (ditetradec-7-enoyl, n-C14:1) [cytosol] => ADP [cytosol] + H+ [cytosol] + Phosphate [cytosol] + Phosphatidylglycerol (ditetradec-7-enoyl, n-C14:1) [periplasm]
   Genes: WP_028812784.1 or WP_028813568.1

95. Phosphatidylglycerol transport via ABC system (n-C16:0, periplasm)
   ATP [cytosol] + H2O [cytosol] + Phosphatidylglycerol (dihexadecanoyl, n-C16:0) [cytosol] => ADP [cytosol] + H+ [cytosol] + Phosphate [cytosol] + Phosphatidylglycerol (dihexadecanoyl, n-C16:0) [periplasm]
   Genes: WP_028812784.1 or WP_028813568.1

96. Phosphatidylglycerol transport via ABC system (n-C16:1, periplasm)
   ATP [cytosol] + H2O [cytosol] + Phosphatidylglycerol (dihexadec-9-enoyl, n-C16:1) [cytosol] => ADP [cytosol] + H+ [cytosol] + Phosphate [cytosol] + Phosphatidylglycerol (dihexadec-9-enoyl, n-C16:1) [periplasm]
   Genes: WP_028812784.1 or WP_028813568.1

97. Phosphatidylglycerol transport via ABC system (n-C18:0, periplasm)
   ATP [cytosol] + H2O [cytosol] + Phosphatidylglycerol (dioctadecanoyl, n-C18:0) [cytosol] => ADP [cytosol] + H+ [cytosol] + Phosphate [cytosol] + Phosphatidylglycerol (dioctadecanoyl, n-C18:0) [periplasm]
   Genes: WP_028812784.1 or WP_028813568.1

98. Phosphatidylglycerol transport via ABC system (n-C18:1, periplasm)
   ATP [cytosol] + H2O [cytosol] + Phosphatidylglycerol (dioctadec-11-enoyl, n-C18:1) [cytosol] => ADP [cytosol] + H+ [cytosol] + Phosphate [cytosol] + Phosphatidylglycerol (dioctadec-11-enoyl, n-C18:1) [periplasm]
   Genes: WP_028812784.1 or WP_028813568.1

99. Phosphatidylglycerophosphate transport via ABC system (n-C14:1, periplasm)
   ATP [cytosol] + H2O [cytosol] + Phosphatidylglycerophosphate (ditetradec-7-enoyl, n-C14:1) [cytosol] => ADP [cytosol] + H+ [cytosol] + Phosphate [cytosol] + Phosphatidylglycerophosphate (ditetradec-7-enoyl, n-C14:1) [periplasm]
   Genes: WP_028812784.1 or WP_028813568.1

100. Phosphatidylglycerophosphate transport via ABC system (n-C16:0, periplasm)
   ATP [cytosol] + H2O [cytosol] + Phosphatidylglycerophosphate (dihexadecanoyl, n-C16:0) [cytosol] => ADP [cytosol] + H+ [cytosol] + Phosphate [cytosol] + Phosphatidylglycerophosphate (dihexadecanoyl, n-C16:0) [periplasm]
   Genes: WP_028812784.1 or WP_028813568.1

101. Protoheme transport via ABC system (periplasm), EC 3.6.3.41
   ATP [cytosol] + H2O [cytosol] + Protoheme [cytosol] => ADP [cytosol] + H+ [cytosol] + Phosphate [cytosol] + Protoheme [periplasm]

102. Inorganic diphosphatase (one proton translocation) (periplasm), EC 3.6.1.1
   H2O [cytosol] + Diphosphate [cytosol] => 2 Phosphate [cytosol] + H+ [periplasm]
   Genes: WP_028810412.1

103. H+/Propionate symporter (periplasm)
   H+ [periplasm] + Propionate (n-C3:0) [periplasm] => H+ [cytosol] + Propionate (n-C3:0) [cytosol]
   Genes: WP_028814377.1

104. Na+/Propionate symporter (periplasm)
   Sodium [periplasm] + Propionate (n-C3:0) [periplasm] => Sodium [cytosol] + Propionate (n-C3:0) [cytosol]
   Genes: WP_028814377.1

105. L-proline transport via ABC system (periplasm)
   ATP [cytosol] + H2O [cytosol] + L-Proline [periplasm] => ADP [cytosol] + H+ [cytosol] + Phosphate [cytosol] + L-Proline [cytosol]
   Genes: WP_028812267.1 and WP_037648537.1

106. L-proline reversible transport via proton symport (periplasm)
   H+ [periplasm] + L-Proline [periplasm] <=> H+ [cytosol] + L-Proline [cytosol]
   Genes: WP_028811658.1 or WP_078606834.1

107. L-Prolinylglycine (Pro-Gly) transport via ABC system (periplasm)
   ATP [cytosol] + H2O [cytosol] + L-Prolinylglycine [periplasm] => ADP [cytosol] + H+ [cytosol] + Phosphate [cytosol] + L-Prolinylglycine [cytosol]
   Genes: (WP_028811838.1 and WP_028811839.1 and WP_028811840.1 and WP_028811841.1 and WP_028814807.1) or (WP_028811838.1 and WP_028811839.1 and WP_028811841.1 and WP_028814807.1 and WP_037650000.1)

108. Putrescine transport via ABC system (periplasm), EC 3.6.3.31
   ATP [cytosol] + H2O [cytosol] + Putrescine [periplasm] => ADP [cytosol] + H+ [cytosol] + Phosphate [cytosol] + Putrescine [cytosol]
   Genes: WP_028811625.1 or (WP_028814522.1 and WP_028814523.1 and WP_028814524.1 and WP_028814525.1) or (WP_028814522.1 and WP_028814523.1 and WP_028814524.1 and WP_037649866.1)

109. Putrescine transport in via proton symport
   H+ [periplasm] + Putrescine [periplasm] => H+ [cytosol] + Putrescine [cytosol]
   Genes: WP_028813067.1

110. Pyruvate transport via sodium symport
   Sodium [periplasm] + Pyruvate [periplasm] => Sodium [cytosol] + Pyruvate [cytosol]
   Genes: WP_028814377.1

111. D-ribose transport via ABC system (periplasm), EC 3.6.3.17
   ATP [cytosol] + H2O [cytosol] + D-Ribose [periplasm] => ADP [cytosol] + H+ [cytosol] + Phosphate [cytosol] + D-Ribose [cytosol]
   Genes: WP_078607036.1

112. Salmochelin S4 transport via ABC system periplasm
   ATP [cytosol] + H2O [cytosol] + Salmochelin-S4 [cytosol] => ADP [cytosol] + H+ [cytosol] + Phosphate [cytosol] + Salmochelin-S4 [periplasm]
   Genes: WP_028811544.1

113. Salicin transport via PEPPyr  periplasm
   Phosphoenolpyruvate [cytosol] + Salicin [periplasm] => Pyruvate [cytosol] + Salicin 6-phosphate [cytosol]

114. Shikimate transport in via proton symport (periplasm)
   H+ [periplasm] + Shikimate [periplasm] => H+ [cytosol] + Shikimate [cytosol]
   Genes: WP_028811972.1

115. Spermidine transport via ABC system (periplasm), EC 3.6.3.31
   ATP [cytosol] + H2O [cytosol] + Spermidine [periplasm] => ADP [cytosol] + H+ [cytosol] + Phosphate [cytosol] + Spermidine [cytosol]
   Genes: (WP_028814522.1 and WP_028814523.1 and WP_028814524.1 and WP_028814525.1) or (WP_028814522.1 and WP_028814523.1 and WP_028814524.1 and WP_037649866.1)

116. Sulfoacetate transport via ABC system (periplasm)
   ATP [cytosol] + H2O [cytosol] + Sulfoacetate [periplasm] => ADP [cytosol] + H+ [cytosol] + Phosphate [cytosol] + Sulfoacetate [cytosol]
   Genes: WP_028814868.1 and WP_028814869.1 and WP_028814870.1

117. D Tartrate facilitated transport periplasm
   D-tartrate [periplasm] <=> D-tartrate [cytosol]

118. Taurine transport via ABC system (periplasm), EC 3.6.3.36
   ATP [cytosol] + H2O [cytosol] + Taurine [periplasm] => ADP [cytosol] + H+ [cytosol] + Phosphate [cytosol] + Taurine [cytosol]
   Genes: WP_028814868.1 and WP_028814869.1 and WP_028814870.1

119. L-threonine efflux transport via proton antiport (periplasm)
   L-Threonine [cytosol] + H+ [periplasm] => H+ [cytosol] + L-Threonine [periplasm]
   Genes: WP_028811164.1 or WP_051338133.1

120. UHBZ1t LPAREN pp RPAREN
   H+ [periplasm] + 4-Hydroxybenzoate [periplasm] <=> 4-Hydroxybenzoate [cytosol] + H+ [cytosol]
   Genes: WP_051338243.1

121. Uracil transport in via proton symport (periplasm)
   H+ [periplasm] + Uracil [periplasm] => H+ [cytosol] + Uracil [cytosol]
   Genes: WP_028814045.1

122. Uridine transport in via proton symport (periplasm)
   H+ [periplasm] + Uridine [periplasm] <=> H+ [cytosol] + Uridine [cytosol]

123. Vanillateproton symport transport
   H+ [periplasm] + Vanillate [periplasm] <=> H+ [cytosol] + Vanillate [cytosol]
   Genes: WP_051338506.1

124. Vanillinproton symport transport
   H+ [periplasm] + Vanillin [periplasm] <=> H+ [cytosol] + Vanillin [cytosol]
   Genes: WP_051338506.1

125. 4-aminobutyrate transport in via proton symport (periplasm)
   4-Aminobutanoate [periplasm] + H+ [periplasm] => 4-Aminobutanoate [cytosol] + H+ [cytosol]
   Genes: WP_028813433.1

126. 4-aminobutyrate/glutamate antiport (periplasm)
   4-Aminobutanoate [cytosol] + L-Glutamate [periplasm] <=> L-Glutamate [cytosol] + 4-Aminobutanoate [periplasm]

127. L-arabinose transport via proton symport (periplasm)
   L-Arabinose [periplasm] + H+ [periplasm] <=> L-Arabinose [cytosol] + H+ [cytosol]

128. L-arabinose transport via proton antiport (periplasm)
   L-Arabinose [cytosol] + H+ [periplasm] => H+ [cytosol] + L-Arabinose [periplasm]
   Genes: WP_028810722.1

129. L-arginine transport via ABC system (periplasm), EC 3.6.3.21
   ATP [cytosol] + H2O [cytosol] + L-Arginine [periplasm] => ADP [cytosol] + L-Arginine [cytosol] + H+ [cytosol] + Phosphate [cytosol]
   Genes: WP_028811706.1 and WP_028811707.1

130. Arginine/agmatine antiport (periplasm)
   Agmatine [cytosol] + L-Arginine [periplasm] <=> L-Arginine [cytosol] + Agmatine [periplasm]
   Genes: WP_078607034.1

131. L-arginine transport out via proton antiport (cytoplasm to periplasm)
   L-Arginine [cytosol] + H+ [periplasm] => H+ [cytosol] + L-Arginine [periplasm]
   Genes: WP_028812735.1

132. Arsenate reversible transport via symport (periplasm)
   H+ [periplasm] + Arsenate [periplasm] <=> Arsenate [cytosol] + H+ [cytosol]
   Genes: WP_028814659.1

133. Arsenate transporter via sodium antiport (periplasm)
   Arsenate [cytosol] + Sodium [periplasm] => Sodium [cytosol] + Arsenate [periplasm]
   Genes: WP_028810654.1

134. L-cysteine uptake via ABC system (periplasm), EC 3.6.3.21
   ATP [cytosol] + H2O [cytosol] + L-Cysteine [periplasm] => ADP [cytosol] + L-Cysteine [cytosol] + H+ [cytosol] + Phosphate [cytosol]
   Genes: WP_028811706.1 and WP_037648925.1 and WP_078606849.1

135. L-cysteine export via facilitated transport
   L-Cysteine [cytosol] => L-Cysteine [periplasm]
   Genes: WP_078606965.1

136. Glutathione export via ABC system (cytoplasm to periplasm)
   ATP [cytosol] + Reduced glutathione [cytosol] + H2O [cytosol] => ADP [cytosol] + H+ [cytosol] + Phosphate [cytosol] + Reduced glutathione [periplasm]
   Genes: WP_028812108.1

137. Reduced glutathione via ABC system (periplasm)
   ATP [cytosol] + H2O [cytosol] + Reduced glutathione [periplasm] => ADP [cytosol] + Reduced glutathione [cytosol] + H+ [cytosol] + Phosphate [cytosol]
   Genes: (WP_028811841.1 and WP_028813810.1 and WP_028814940.1 and WP_051338517.1) or (WP_028811841.1 and WP_028813810.1 and WP_051338241.1 and WP_051338242.1) or (WP_028811841.1 and WP_028813810.1 and WP_051338242.1 and WP_051338517.1)

138. L-lysine transport via ABC system (periplasm), EC 3.6.3.21
   ATP [cytosol] + H2O [cytosol] + L-Lysine [periplasm] => ADP [cytosol] + H+ [cytosol] + L-Lysine [cytosol] + Phosphate [cytosol]
   Genes: WP_028811706.1 and WP_028811707.1

139. L-lysine transport out via proton antiport (cytoplasm to periplasm)
   L-Lysine [cytosol] + H+ [periplasm] => H+ [cytosol] + L-Lysine [periplasm]
   Genes: WP_028812735.1 or WP_028812776.1

140. Melibiose transport in via symport (periplasm)
   H+ [periplasm] + Melibiose [periplasm] => H+ [cytosol] + Melibiose [cytosol]

141. Melibiose transport in via antiport (periplasm)
   Melibiose [cytosol] + H+ [periplasm] => H+ [cytosol] + Melibiose [periplasm]
   Genes: WP_028810722.1